Pathway: Various types of N-glycan biosynthesis - Oryzias melastigma (Indian medaka)
KEGG pathway oml00513
Organism: Oryzias melastigma (Indian medaka) (Eukaryotes > Animals > Fishes > other Teleostei)
Genes are placed on KEGG's reference pathway by orthology. The organism may not use every step.
Class: Metabolism > Glycan biosynthesis and metabolism

Reactions:
* (Glc)3 (GlcNAc)2 (Man)9 (PP-Dol)1 + Protein asparagine => Dolichyl diphosphate + (Glc)3 (GlcNAc)2 (Man)9 (Asn)1. Protein asparagine + G00008 <=> Dolichyl diphosphate + G00009 (R05976, EC 2.4.99.18). Catalysed by dolichyl-diphosphooligosaccharide---protein glycosyltransferase subunit 4: ost4 (112157880); dolichyl-diphosphooligosaccharide---protein glycosyltransferase: stt3a (112138982), 112162642; dolichyl-diphosphooligosaccharide---protein glycosyltransferase subunit 1 (ribophorin I): rpn1 (112145213); dolichyl-diphosphooligosaccharide---protein glycosyltransferase subunit 2 (ribophorin II): rpn2 (112145470); dolichyl-diphosphooligosaccharide---protein glycosyltransferase subunit DAD1/OST2: dad1 (112147461); dolichyl-diphosphooligosaccharide---protein glycosyltransferase subunit DDOST/WBP1: ddost (112151617); dolichyl-diphosphooligosaccharide---protein glycosyltransferase subunit MAGT1/TUSC3: tusc3 (112137607), 112153177; oligosaccharyltransferase complex subunit OSTC: ostc (112156262); dolichyl-diphosphooligosaccharide--protein glycosyltransferase subunit KCP2: krtcap2 (112143262).
* (GlcNAc)2 (Man)9 (Asn)1 => (GlcNAc)2 (Man)8 (Asn)1. H2O + G00011 <=> D-Mannose + G10694 (R06722, EC 3.2.1.209). Catalysed by endoplasmic reticulum Man9GlcNAc2 1,2-alpha-mannosidase: man1b1b (112137701), man1b1a (112162853).
* (GlcNAc)2 (Man)8 (Asn)1 => (GlcNAc)2 (Man)5 (Asn)1. G10694 + 3 H2O <=> G00012 + 3 D-Mannose (R12479, EC 3.2.1.113). Catalysed by mannosyl-oligosaccharide alpha-1,2-mannosidase: man1a2 (112138013), 112143426, man1a1 (112157776).
* (GlcNAc)2 (Man)5 (Asn)1 => (GlcNAc)3 (Man)5 (Asn)1. UDP-N-acetyl-D-glucosamine + G00012 <=> UDP + G00013 (R05983, EC 2.4.1.101). Catalysed by alpha-1,3-mannosyl-glycoprotein beta-1,2-N-acetylglucosaminyltransferase: mgat1a (112136629), mgat1b (112160662).
* (GlcNAc)3 (Man)5 (Asn)1 => (GlcNAc)3 (Man)3 (Asn)1. G00013 + 2 H2O <=> G00014 + 2 alpha-D-Mannose (R05984, EC 3.2.1.114). Catalysed by alpha-mannosidase II: man2a2 (112152466), man2a1 (112162978).
* (GlcNAc)3 (Man)3 (Asn)1 => (GlcNAc)4 (Man)3 (Asn)1. UDP-N-acetyl-D-glucosamine + G00014 <=> UDP + G00015 (R05985, EC 2.4.1.143). Catalysed by alpha-1,6-mannosyl-glycoprotein beta-1,2-N-acetylglucosaminyltransferase: mgat2 (112158265), si:ch73-91k6.2 (112158540).
* (GlcNAc)4 (Man)3 (Asn)1 => Core fucose. GDP-L-fucose + G00015 <=> GDP + Core fucose (R05988, EC 2.4.1.68). Catalysed by glycoprotein 6-alpha-L-fucosyltransferase: fut8b (112158381).
* Core fucose => (Gal)2 (GlcNAc)4 (LFuc)1 (Man)3 (Asn)1. 2 UDP-D-galactose + Core fucose <=> 2 UDP + G00017 (R05989, EC 2.4.1.38). Catalysed by beta-1,4-galactosyltransferase 1: b4galt1l (112153596); beta-1,4-galactosyltransferase 2: b4galt2 (112147730); beta-1,4-galactosyltransferase 3: si:dkey-199f5.8 (112136663), b4galt3 (112159005).
* (GlcNAc)3 (Man)3 (Asn)1 => (GlcNAc)3 (LFuc)1 (Man)3 (Asn)1. GDP-L-fucose + G00014 <=> GDP + G10770 (R09319, EC 2.4.1.68). Catalysed by glycoprotein 6-alpha-L-fucosyltransferase: fut8b.
* (Gal)1 (GlcNAc)3 (LFuc)1 (Man)3 (Asn)1 => (Gal)1 (GlcNAc)2 (LFuc)1 (Man)3 (Asn)1. G13057 + H2O <=> N-Acetyl-D-glucosamine + G13058 (R09323, EC 3.2.1.52). Catalysed by hexosaminidase: hexd (112160669).
* UDP-N-acetyl-D-glucosamine + N-Acetyl-D-glucosaminyldiphosphodolichol <=> UDP + N,N'-Chitobiosyldiphosphodolichol (R05970, EC 2.4.1.141). Catalysed by beta-1,4-N-acetylglucosaminyltransferase: alg13 (112143360), zgc:92907 (112153117); beta-1,4-N-acetylglucosaminyltransferase: alg14 (112151627).
* GDP-D-mannose + N,N'-Chitobiosyldiphosphodolichol <=> GDP + G00003 (R05972, EC 2.4.1.142). Catalysed by beta-1,4-mannosyltransferase: alg1 (112146576).
* GDP-D-mannose + G00003 <=> GDP + G00004 (R05973, EC 2.4.1.132). Catalysed by alpha-1,3/alpha-1,6-mannosyltransferase: alg2 (112143391).
* UDP-N-acetyl-D-glucosamine + G00015 <=> UDP + G00020 (R05987, EC 2.4.1.145). Catalysed by alpha-1,3-mannosylglycoprotein beta-1,4-N-acetylglucosaminyltransferase A/B: zgc:154054 (112137844), mgat4b (112137895), mgat4a (112155077).
* G00005 + GDP-D-mannose <=> G10526 + GDP (R06127, EC 2.4.1.131). Catalysed by alpha-1,2-mannosyltransferase: 112141203, 112160013.
* G10526 + GDP-D-mannose <=> G00006 + GDP (R06128, EC 2.4.1.131). Catalysed by alpha-1,2-mannosyltransferase: 112141203, 112160013.
* GDP-D-mannose + G00004 <=> GDP + G00005 (R06238, EC 2.4.1.257). Catalysed by alpha-1,3/alpha-1,6-mannosyltransferase: alg2.
* Dolichyl phosphate D-mannose + G00006 <=> Dolichyl phosphate + G10595 (R06258, EC 2.4.1.258). Catalysed by alpha-1,3-mannosyltransferase: alg3 (112147515).
* Dolichyl phosphate D-mannose + G10596 <=> Dolichyl phosphate + G10597 (R06260, EC 2.4.1.260). Catalysed by alpha-1,6-mannosyltransferase: alg12 (112153250).
* Dolichyl phosphate D-mannose + G10597 <=> Dolichyl phosphate + G00007 (R06261, EC 2.4.1.261). Catalysed by alpha-1,2-mannosyltransferase: alg9 (112142725).

Interactions and regulation (reference wiring, genes placed by orthology):
* Key: -> activation, -| inhibition, => induced expression, =| repressed expression, --- binding, -+- dissociation, ..> indirect effect, -/- lost interaction, ... state change.
* man1b1b/man1b1a is linked to man1a2/man1a1/112143426 [MAN1A_C] (relation type not given)
* man1a2/man1a1/112143426 [MAN1A_C] is linked to mgat1a/mgat1b (relation type not given)
* mgat1a/mgat1b is linked to man2a2/man2a1 (relation type not given)
* man2a2/man2a1 is linked to mgat2/si:ch73-91k6.2 (relation type not given)

Other genes on the map:
* st3gal3b (112147321): ST3 beta-galactoside alpha-2,3-sialyltransferase 3b isoform X1 [K00781; EC 2.4.3.6]
* b4galnt3b (112152134): beta-1,4-N-acetylgalactosaminyltransferase 3 [K09656; EC 2.4.1.244]
* b4galnt4a (112151753): N-acetyl-beta-glucosaminyl-glycoprotein 4-beta-N-acetylgalactosaminyltransferase 1 [K09657; EC 2.4.1.244]
* 112160794: carbohydrate 4-sulfotransferase 8 [K09672; EC 2.8.2.-]
* hexa (112152928): beta-hexosaminidase subunit alpha isoform X1 [K12373; EC 3.2.1.52]
* hexb (112163398): beta-hexosaminidase subunit beta [K12373; EC 3.2.1.52]
* 112152399: alpha-1,3-mannosyl-glycoprotein 4-beta-N-acetylglucosaminyltransferase C isoform X1 [K13748; EC 2.4.1.201, 2.4.1.145]
* 112152418: alpha-1,3-mannosyl-glycoprotein 4-beta-N-acetylglucosaminyltransferase C isoform X2 [K13748; EC 2.4.1.201, 2.4.1.145]
* zgc:101663 (112159708): alpha-1,3-mannosyl-glycoprotein 4-beta-N-acetylglucosaminyltransferase C [K13748; EC 2.4.1.201, 2.4.1.145]

Modules complete in this genome:
* N-glycosylation by oligosaccharyltransferase (M00072)
